Clusters of the STRING functional association network
Organism: Hafnia alvei

Two-component regulatory system, and Transcription regulator LuxR, C-terminal: ANC39266.1, ANC39583.1, ANC39584.1, ANC39585.1, ANC39648.1, ANC39649.1, cpxR, cpxA, ANC40290.1, ompR, envZ, ANC42708.1, ANC42709.1, ANC40706.1, arcA, phoB, phoR, rcsC, rcsB_1, rcsD, ANC42797.1, ANC42017.1, rssB, sirA
Two-component regulatory system, and Transcription regulator LuxR, C-terminal: ANC39266.1, cpxR, cpxA, ANC40290.1, ompR, envZ, ANC42708.1, ANC42709.1, ANC40706.1, arcA, rcsC, rcsB_1, rcsD, ANC42797.1, ANC42017.1, rssB, sirA
HPT domain superfamily, and Transcription regulator LuxR, C-terminal: ANC39266.1, cpxR, cpxA, ANC40290.1, ANC42708.1, ANC42709.1, ANC40706.1, arcA, rcsC, rcsB_1, rcsD, sirA
HPT domain superfamily, and Transcription regulator LuxR, C-terminal: ANC39266.1, ANC42708.1, ANC42709.1, ANC40706.1, arcA, sirA
GGDEF domain, and Cyclic-guanylate-specific phosphodiesterase activity: ANC38933.1, ANC38965.1, ANC39110.1, ANC39225.1, ANC39228.1, ANC39262.1, ANC39263.1, ANC39292.1, ANC39473.1, ANC39474.1, ANC39553.1, ANC39784.1, ANC39785.1, ANC40080.1, ANC40258.1, ANC40262.1, ANC40534.1, ANC41013.1, ANC41016.1, ANC41424.1, ANC41440.1, ANC41503.1, ANC41652.1, ANC42779.1, ANC41813.1, ANC41831.1, ANC42374.1, ANC42497.1
GGDEF domain, and EAL domain: ANC38933.1, ANC38965.1, ANC39110.1, ANC39225.1, ANC39228.1, ANC39262.1, ANC39263.1, ANC39553.1, ANC39784.1, ANC39785.1, ANC40080.1, ANC40258.1, ANC40262.1, ANC40534.1, ANC41013.1, ANC41016.1, ANC41424.1, ANC41440.1, ANC41652.1, ANC42779.1, ANC41813.1, ANC41831.1, ANC42374.1
GGDEF domain, and EAL domain: ANC38965.1, ANC39110.1, ANC39228.1, ANC39262.1, ANC39263.1, ANC39553.1, ANC39784.1, ANC39785.1, ANC40080.1, ANC40258.1, ANC40262.1, ANC40534.1, ANC41013.1, ANC41016.1, ANC42779.1, ANC41831.1, ANC42374.1
Nucleotide cyclase, and Motif C-terminal to PAS motifs (likely to contribute to PAS structural domain): ANC38965.1, ANC39110.1, ANC39262.1, ANC39263.1, ANC39553.1, ANC39784.1, ANC39785.1, ANC40258.1, ANC40262.1, ANC40534.1, ANC41013.1
Motif C-terminal to PAS motifs (likely to contribute to PAS structural domain), and EAL domain: ANC38965.1, ANC39110.1, ANC39784.1, ANC40262.1, ANC40534.1, ANC41013.1
GGDEF domain, and Cyclic-guanylate-specific phosphodiesterase activity: ANC39228.1, ANC40080.1, ANC41016.1, ANC42779.1, ANC41831.1, ANC42374.1
CSS motif domain associated with EAL , and Diguanylate cyclase activity: ANC38933.1, ANC39225.1, ANC41424.1, ANC41440.1, ANC41652.1, ANC41813.1
Mixed, incl. RNA polymerase sigma factor 54 interaction domain, and Regulation of nitrogen utilization: ANC38928.1, ANC39462.1, glnG, glnL, nifA, ANC40488.1, ANC40570.1, ANC40678.1, glnD, ANC40944.1, ANC40945.1, ANC40946.1, qseF, glnB, ANC40975.1, ANC40976.1, ANC41022.1, glnK, ANC42741.1, ANC42132.1, ANC42135.1, ANC42136.1, ANC42137.1, pspC, pspB, ANC42140.1, pspF
RNA polymerase sigma factor 54 interaction domain, and Regulation of nitrogen utilization: ANC38928.1, ANC39462.1, glnG, glnL, nifA, ANC40488.1, ANC40570.1, ANC40678.1, glnD, glnB, ANC40975.1, ANC40976.1, ANC41022.1, glnK, ANC42741.1, ANC42132.1
Bacterial regulatory protein, Fis family, and DNA-binding transcription activator activity: ANC38928.1, ANC39462.1, ANC40488.1, ANC40570.1, ANC40678.1, ANC41022.1
Mixed, incl. tRNA modification, and NusB family: miaB, ANC42629.1, rlmN, tsaD, miaA, tsaE, rsmB, fmt, def, smg, ANC40465.1, tsaC, ANC40467.1, ANC40930.1, tilS, thiI, mfd, ttcA, ANC42814.1, pth, ychF
Mixed, incl. tRNA threonylcarbamoyladenosine modification, and Elongator protein 3, MiaB family, Radical SAM: miaB, rlmN, tsaD, miaA, tsaE, rsmB, fmt, def, smg, ANC40465.1, tsaC, ANC40467.1, thiI, ANC42814.1
Regulation of nitrogen utilization, and PAS fold: glnG, glnL, glnD, glnB, glnK, ANC42741.1
Mixed, incl. Response to virus, and DNA binding HTH domain, Fis-type: ANC42135.1, ANC42136.1, ANC42137.1, pspC, pspB, ANC42140.1, pspF
Mixed, incl. NusB family, and TRAM domain: miaB, rlmN, miaA, rsmB, thiI
Mixed, incl. JmjC domain, and Outer membrane protein beta-barrel domain: A6V27_15280, ANC41635.1, phoP, ANC41637.1, ANC41638.1
Mixed, incl. Prokaryotic N-terminal methylation site, and Type II/IV secretion system protein: ANC39721.1, ANC42668.1, ANC40356.1, ANC40372.1, hofQ, ANC40426.1, ANC40463.1, ANC40825.1, ANC42721.1, ANC40826.1, ANC40827.1, ANC40886.1, ANC40887.1, ANC40888.1, ANC40889.1, ANC42740.1, ANC42521.1
Mixed, incl. Type IV pilus-dependent motility, and Type II protein secretion system complex: ANC39721.1, ANC42668.1, ANC40356.1, ANC40372.1, hofQ, ANC40426.1, ANC40463.1, ANC40825.1, ANC42721.1, ANC40826.1, ANC42740.1, ANC42521.1
Mixed, incl. Horizontal gene transfer, and Type IV leader peptidase family: ANC42668.1, ANC40356.1, ANC40426.1, ANC40463.1, ANC42740.1, ANC42521.1
Mixed, incl. Pilin-like, and GspD/PilQ family: ANC40372.1, hofQ, ANC40825.1, ANC42721.1, ANC40826.1
Cellulose metabolic process, and Negative regulation of cell division: ANC38994.1, ANC38995.1, ANC38996.1, ANC38997.1, ANC42648.1, ANC39466.1, ANC39467.1, ANC39468.1, ANC39469.1, ANC39470.1, ANC39471.1, ANC40251.1, ANC40252.1, ANC40253.1, ANC40254.1, ANC40255.1, bcsA, ANC42686.1, ANC42687.1, ANC40257.1, ANC41499.1, ANC41500.1, ANC41780.1
Cellulose metabolic process: ANC42648.1, ANC39466.1, ANC39467.1, ANC39468.1, ANC39469.1, ANC39470.1, ANC39471.1, ANC40251.1, ANC40252.1, ANC40253.1, ANC40254.1, ANC40255.1, bcsA, ANC42686.1, ANC42687.1, ANC40257.1
c-di-GMP, and Negative regulation of cell division: ANC40254.1, ANC40255.1, bcsA, ANC42686.1, ANC42687.1, ANC40257.1
Cellulose metabolic process: ANC42648.1, ANC39467.1, ANC39468.1, ANC39469.1, ANC39470.1
Mixed, incl. Cell-substrate adhesion, and Winged helix-turn-helix DNA binding: ANC38994.1, ANC38995.1, ANC38996.1, ANC38997.1, ANC41499.1, ANC41500.1, ANC41780.1
Mostly uncharacterized, incl. Regulation of cell killing, and Type II secretion system (T2SS), protein F: ANC42318.1, ANC42319.1, ANC42320.1, ANC42321.1, ANC42322.1, ANC42323.1, ANC42324.1, ANC42325.1, ANC42326.1, ANC42822.1, ANC42327.1, ANC42821.1, ANC42328.1, ANC42329.1, ptlH, ANC42331.1, ANC42332.1, ANC42333.1, ANC42334.1, ANC42335.1, ANC42336.1, ANC42337.1
Mixed, incl. Regulation of cell killing, and Type II secretion system (T2SS), protein F: ANC42325.1, ANC42326.1, ANC42822.1, ANC42327.1, ANC42821.1, ANC42328.1, ANC42329.1, ptlH, ANC42331.1, ANC42332.1, ANC42333.1, ANC42334.1, ANC42335.1, ANC42336.1
Mixed, incl. Type II secretion system (T2SS), protein F, and GspD/PilQ family: ANC42328.1, ANC42329.1, ptlH, ANC42331.1, ANC42333.1, ANC42334.1
Mixed, incl. Formyl transferase, C-terminal, and DNA topoisomerase, type IA, zn finger: fmt, def, smg, ANC40465.1, tsaC, ANC40467.1
Regulation of cell killing, and Tetratricopeptide repeat: ANC42325.1, ANC42326.1, ANC42822.1, ANC42327.1, ANC42821.1
Mixed, incl. PapD-like superfamily, and Pilus assembly: ANC42319.1, ANC42320.1, ANC42321.1, ANC42322.1, ANC42323.1
Mostly uncharacterized, incl. Monocarboxylic acid transmembrane transporter activity, and Ribonuclease: ANC39167.1, ANC39592.1, ANC39893.1, ANC39904.1, A6V27_09700, ANC41137.1, ANC41179.1, ANC41288.1, ANC41498.1, ANC42772.1, cstA-2, ANC41625.1, ANC41626.1, ANC41955.1, ANC42102.1, ANC42103.1, ANC42129.1, ANC42130.1
Mixed, incl. Monocarboxylic acid transmembrane transporter activity, and Ribonuclease: ANC39167.1, ANC39592.1, ANC39904.1, A6V27_09700, ANC41137.1, ANC41179.1, ANC41288.1, ANC41498.1, ANC42772.1, cstA-2, ANC41625.1, ANC41626.1
Mixed, incl. Ribonuclease, and NAD+ kinase activity: ANC39904.1, A6V27_09700, ANC41137.1, ANC41498.1, ANC41626.1
Mixed, incl. Iron ion transport, and Periplasmic binding protein: cpoB, pal, tolB, ANC39052.1, tolR, tolQ, ANC39055.1, btuF, ANC42652.1, ANC39555.1, murI, btuB, ANC40263.1, ANC40597.1, ANC40598.1, ANC40599.1, ANC40600.1, ANC40601.1, ANC40602.1, ANC40603.1, ANC40604.1, ANC40874.1, ANC40875.1, ANC42722.1, ANC40876.1, ANC40984.1, ANC42733.1, ANC40985.1, ANC40986.1, ANC40987.1, ANC42734.1, ANC42763.1, ANC41456.1, ANC41457.1, ANC41711.1, ANC41712.1, ANC41713.1, ANC42783.1, ANC42066.1, ANC42067.1, ANC42068.1, ANC42069.1, hmuV, btuD, btuC, ANC42101.1, ANC42807.1, ANC42156.1, ANC42157.1, ANC42347.1, ANC42824.1, ANC42349.1
Mixed, incl. Periplasmic binding protein, and ABC transporter, permease protein, BtuC-like: btuF, ANC40597.1, ANC40598.1, ANC40599.1, ANC40600.1, ANC40601.1, ANC40602.1, ANC40603.1, ANC40604.1, ANC40874.1, ANC40875.1, ANC42722.1, ANC40876.1, ANC42763.1, ANC41456.1, ANC41457.1, ANC41711.1, ANC41712.1, ANC41713.1, ANC42066.1, ANC42067.1, ANC42068.1, ANC42069.1, hmuV, btuD, btuC, ANC42101.1, ANC42347.1, ANC42824.1, ANC42349.1
